One subsystem of Rat-GEM, a genome-scale metabolic model of Rattus norvegicus, version 2.1.0: 90 reactions and 50 genes.

- bilirubin + UDP-glucuronate <=> bilirubin-monoglucuronoside + UDP in the endoplasmic reticulum. UDP-Glucuronosyltransferase 1-10 Precursor, Microsomal (EC 2.4.1.17), encoded by Ugt1a8. PMID 7945246.
- cholesterol-sulfate + H2O => cholesterol + H+ + sulfate in the cytosol. Cholesterol-sulfate sulfohydrolase (EC 3.1.6.2), encoded by Sts. PMID 1606923, 10049998.
- cholesterol + STAR => cholesterol-STAR in the cytosol. StAR related lipid transfer domain containing (cholesterol), encoded by Stard7 or Stard8 or Stard13 or Star or Stard9 or Stard4 or Stard5 or Stard6 or Stard10. PMID 15897605.
- cholesterol + 2 H+ + O2 + 2 reduced adrenal ferredoxin => 20-hydroxycholesterol + H2O + 2 oxidized adrenal ferredoxin in the cytosol. Cholesterol:oxygen oxidoreductase (side-chain-cleaving) (EC 1.14.15.6), encoded by Cyp11a1.
- 20-hydroxycholesterol + H+ + NADPH + O2 => 17alpha,20alpha-dihydroxycholesterol + H2O + NADP+ in the cytosol. cytochrome P450 (20-hydroxycholesterol) (EC 1.14.14.19), encoded by Cyp17a1.
- 17alpha,20alpha-dihydroxycholesterol + 4 H+ + 2 O2 + 4 reduced adrenal ferredoxin => 17alpha-hydroxypregnenolone + 3 H2O + isocaproic-aldehyde + 4 oxidized adrenal ferredoxin in the cytosol. 17alpha,20alpha-Dihydroxycholesterol:oxygen oxidoreductase (side-chain-cleaving) (EC 1.14.15.6), encoded by Cyp11a1.
- 17alpha-hydroxypregnenolone + H+ + NADPH + O2 => 17alpha,21-dihydroxypregnenolone + H2O + NADP+ in the cytosol. cytochrome P450 (EC 1.14.14.16), encoded by Cyp21a1.
- 17alpha,21-dihydroxypregnenolone + NAD+ => 11-deoxycortisol + H+ + NADH in the cytosol. 11-Deoxycortisol delta5-delat4-isomerase (EC 1.1.1.145, 5.3.3.1), encoded by Hsd3b1 or Hsd3b2.
- 17alpha,21-dihydroxypregnenolone + 2 H+ + O2 + 2 reduced ferredoxin => 11beta,17alpha,21-trihydroxypregnenolone + H2O + 2 oxidized ferredoxin in the cytosol. 17alpha,21-dihydroxypregnenolone:oxygen oxidoreductase (11-hydroxylating) (EC 1.14.15.4), encoded by Cyp11b2 or Cyp11b3.
- 11beta,17alpha,21-trihydroxypregnenolone + NAD+ => cortisol + H+ + NADH in the cytosol. Cortisol delta5-delat4-isomerase (EC 1.1.1.145, 5.3.3.1), encoded by Hsd3b1 or Hsd3b2.
- cortisol + H2O + NADP+ => 21-deoxycortisol + H+ + NADPH + O2 in the cytosol. cytochrome P450 (cortisol) (EC 1.14.14.16), encoded by Cyp21a1.
- 21-deoxycortisol + H2O + NADP+ => 11beta-hydroxyprogesterone + H+ + NADPH + O2 in the cytosol. cytochrome P450 (21-deoxycortisol) (EC 1.14.14.19), encoded by Cyp17a1.
- 11beta-hydroxyprogesterone + H+ + NADPH + O2 => corticosterone + H2O + NADP+ in the cytosol. cytochrome P450 (EC 1.14.14.16), encoded by Cyp21a1.
- 17alpha-hydroxypregnenolone + NAD+ => 17alpha-hydroxyprogesterone + H+ + NADH in the cytosol. 17alpha-Hydroxypregnenolone:NAD+ 3-oxidoreductase (EC 5.3.3.1), encoded by Hsd3b1 or Hsd3b2.
- 17alpha-hydroxyprogesterone + H+ + NADPH + O2 => 21-deoxycortisol + H2O + NADP+ in the cytosol. steroid,reduced-adrenal-ferredoxin:oxygen oxidoreductase (11-hydroxylating) (EC 1.14.15.4), encoded by Cyp11b2 or Cyp11b3.
- H+ + isocaproic-aldehyde + NADPH => 4-methylpentan-1-ol + NADP+ in the cytosol. aldose reductase (isocaproic-aldehyde) (EC 1.1.1.21), encoded by Akr1b1 or Akr1b10. PMID 8645003.
- 20-hydroxycholesterol + 2 H+ + O2 + 2 reduced adrenal ferredoxin => 20alpha,22beta dihydroxycholesterol + H2O + 2 oxidized adrenal ferredoxin in the cytosol. 20alpha-Hydroxycholesterol:oxygen oxidoreductase (side-chain-cleaving) (EC 1.14.15.6), encoded by Cyp11a1.
- cholesterol-STAR => cholesterol + STAR in the mitochondria. cholesterol-STAR to cholesterol conversion, no gene assigned. PMID 16973755.
- cholesterol + H+ + NADPH + O2 => 22beta-hydroxycholesterol + H2O + NADP+ in the mitochondria. cytochrome P450 (cholesterol) (EC 1.14.13.-), encoded by Cyp11a1 or Cyp1b1. PMID 9578606, 3024157, 39395524.
- 22beta-hydroxycholesterol + H+ + NADPH + O2 => 20alpha,22beta dihydroxycholesterol + H2O + NADP+ in the mitochondria. 22beta-Hydroxycholesterol:oxygen oxidoreductase (side-chain-cleaving) (EC 1.14.15.16), encoded by Cyp11a1. PMID 3024157, 9578606.
- 20alpha,22beta dihydroxycholesterol + H+ + NADPH + O2 => 2 H2O + isocaproic-aldehyde + NADP+ + pregnenolone in the mitochondria. cytochrome P450 (EC 1.14.15.16), encoded by Cyp11a1. PMID 9578606, 3024157.
- cholesterol + H+ + NADPH + 2 O2 => 2 H2O + isocaproic-aldehyde + NADP+ + pregnenolone in the mitochondria. cytochrome P450 (cholesterol) (EC 1.14.15.6), encoded by Cyp11a1.
- H+ + NADPH + O2 + pregnenolone => 21-hydroxypregnenolone + H2O + NADP+ in the cytosol. Formation of 21-hydroxypregnenolone (EC 1.14.14.16), encoded by Cyp21a1.
- 21-hydroxypregnenolone + NAD+ => 11-deoxycorticosterone + H+ + NADH in the cytosol. Formation of 11-deoxycorticosterone (EC 1.1.1.145, 5.3.3.1), encoded by Hsd3b1 or Hsd3b2.
- 11-deoxycorticosterone + 2 H+ + O2 + 2 reduced ferredoxin => corticosterone + H2O + 2 oxidized ferredoxin in the cytosol. cytochrome P450 (11-deoxycorticosterone) (EC 1.14.15.4), encoded by Cyp11b2 or Cyp11b3.
- H+ + NADPH + O2 + pregnenolone => 7alpha-hydroxypregnenolone + H2O + NADP+ in the cytosol. pregnenolone,NADPH:oxygen oxidoreductase (7alpha-hydroxylating) (EC 1.14.14.29), encoded by Cyp7b1.
- 11-deoxycorticosterone + H+ + NADPH + O2 => corticosterone + H2O + NADP+ in the mitochondria. steroid 11beta-monooxygenase (11-deoxycorticosterone) (EC 1.14.15.4), encoded by Cyp11b2 or Cyp11b3. PMID 2592361, 1741400.
- corticosterone + H+ + NADPH + O2 => 18-hydroxycorticosterone + H2O + NADP+ in the mitochondria. cytochrome P450 (corticosterone) (EC 1.14.15.5), encoded by Cyp11b3. PMID 2592361, 2256920.
- 18-hydroxycorticosterone + H+ + NADPH + O2 => aldosterone + 2 H2O + NADP+ in the mitochondria. cytochrome P450 (18-hydroxycorticosterone) (EC 1.14.15.5), encoded by Cyp11b3. PMID 2592361, 2256920.
- 17alpha-hydroxyprogesterone + NADPH + O2 => 4-androstene-3,17-dione + acetate + H2O + NADP+ in the mitochondria. cytochrome P450 (17alpha-hydroxyprogesterone) (EC 2.4.1.17), encoded by Cyp17a1. PMID 10049998, 7578007.
- 17alpha-hydroxypregnenolone sulfate + H2O <=> 17alpha-hydroxypregnenolone + H+ + sulfate in the Golgi apparatus. Steryl-Sulfatase (EC 3.1.6.2), encoded by Sts. PMID 10049998, 1606923.
- cholesterol-sulfate + H2O <=> cholesterol + H+ + sulfate in the Golgi apparatus. Steryl-Sulfatase (EC 3.1.6.2), encoded by Sts. PMID 10049998, 1606923.
- H2O + pregnenolone sulfate <=> H+ + pregnenolone + sulfate in the Golgi apparatus. Steryl-Sulfatase (EC 3.1.6.2), encoded by Sts. PMID 10049998, 1606923.
- 17alpha-hydroxypregnenolone sulfate + H2O <=> 17alpha-hydroxypregnenolone + H+ + sulfate in the lysosome. Steryl-Sulfatase (EC 3.1.6.2), encoded by Sts. PMID 10049998, 1606923.
- cholesterol-sulfate + H2O <=> cholesterol + H+ + sulfate in the lysosome. Steryl-Sulfatase (EC 3.1.6.2), encoded by Sts. PMID 10049998, 1606923.
- H2O + pregnenolone sulfate <=> H+ + pregnenolone + sulfate in the lysosome. Steryl-Sulfatase (EC 3.1.6.2), encoded by Sts. PMID 10049998, 1606923.
- 17alpha-hydroxypregnenolone sulfate + H2O <=> 17alpha-hydroxypregnenolone + H+ + sulfate in the endoplasmic reticulum. Steryl-Sulfatase (EC 3.1.6.2), encoded by Sts. PMID 10049998, 1606923.
- 17alpha-hydroxypregnenolone + H+ + NADPH + 0.5 O2 => acetaldehyde + dehydroepiandrosterone + H2O + NADP+ in the endoplasmic reticulum. cytochrome P450 (17alpha-hydroxypregnenolone) (EC 1.14.14.19), encoded by Cyp17a1.
- dehydroepiandrosterone + NAD+ => 4-androstene-3,17-dione + H+ + NADH in the endoplasmic reticulum. 3beta-Hydroxyandrost-5-en-17-one:NAD+ 3-oxidoreductase/delta5-delta-4 isomerase (EC 5.3.3.1), encoded by Hsd3b1 or Hsd3b2.
- 4-androstene-3,17-dione + NADPH + 2 O2 => estrone + formate + 2 H2O + NADP+ in the endoplasmic reticulum. cytochrome P450 (4-androstene-3,17-dione) (EC 1.14.14.14), encoded by Cyp19a1. PMID 34095690.
- estrone + H+ + NADPH <=> estradiol-17beta + NADP+ in the endoplasmic reticulum. 17-beta-estradiol 17-dehydrogenase (EC 1.1.1.62), encoded by Hsd17b6 or Hsd17b2 or Hsd17b1 or Hsd17b7 or Hsd17b12 or Hsd17b11 or Hsd17b8. PMID 19027824.
- estradiol-17beta + UDP-glucuronate => estradiol-17beta 3-glucuronide + UDP in the endoplasmic reticulum. UDPglucuronate beta-D-glucuronosyltransferase(acceptor-unspecific) (EC 2.4.1.17), encoded by Ugt2b1 or Ugt2a3 or Ugt3a1 or Ugt1a6 or Ugt2a1 or Ugt1a3 or Ugt1a7c or Ugt1a1 or Ugt1a8 or Ugt1a2 or Ugt1a5.
- estradiol-17beta + H+ + NADPH + O2 => estriol + H2O + NADP+ in the endoplasmic reticulum. ESTRr, no gene assigned.
- estriol + UDP-glucuronate => 16-glucuronide-estriol + UDP in the endoplasmic reticulum. UDPglucuronate beta-D-glucuronosyltransferase(acceptor-unspecific) (EC 2.4.1.17), encoded by Ugt2b1 or Ugt1a1 or Ugt1a8 or Ugt1a7c.
- estrone + UDP-glucuronate => estrone-glucuronide + UDP in the endoplasmic reticulum. UDPglucuronate beta-D-glucuronosyltransferase(acceptor-unspecific) (EC 2.4.1.17), encoded by Ugt1a1 or Ugt1a8 or Ugt1a7c.
- estrone + H+ + NADH => estradiol-17beta + NAD+ in the endoplasmic reticulum. Estradiol-17beta:NAD+ 17-oxidoreductase (EC 1.1.1.62, 1.1.1.64), encoded by Hsd17b6 or Hsd17b2 or Hsd17b1 or Hsd17b7 or Hsd17b12 or Hsd17b11 or Hsd17b8.
- 4-androstene-3,17-dione + H+ + NADH => NAD+ + testosterone in the endoplasmic reticulum. testosterone:NAD+ 17-oxidoreductase (EC 1.1.1.239), encoded by Hsd17b6 or Hsd17b2 or Hsd17b8.
- NADPH + 2 O2 + testosterone => estradiol-17beta + formate + 2 H2O + NADP+ in the endoplasmic reticulum. cytochrome P450 (testosterone) (EC 1.14.14.14), encoded by Cyp19a1. PMID 34095690.
- H+ + NADPH + O2 + testosterone => 19-hydroxytestosterone + H2O + NADP+ in the endoplasmic reticulum. cytochrome P450 (testosterone) (EC 1.14.14.1), encoded by Cyp19a1. PMID 34095690.
- H+ + NADPH + O2 + testosterone => 6beta-hydroxytestosterone + H2O + NADP+ in the endoplasmic reticulum. cytochrome P450 (testosterone) (EC 1.14.14.1), encoded by Cyp3a9.
- testosterone + UDP-glucuronate => testosterone glucuronide + UDP in the endoplasmic reticulum. 17beta-hydroxysteroid UDP-glucuronosyltransferase (EC 2.4.1.17), encoded by Ugt2b1 or Ugt1a1 or Ugt1a8 or Ugt1a7c.
- 17alpha-hydroxypregnenolone + NAD+ => 17alpha-hydroxyprogesterone + H+ + NADH in the endoplasmic reticulum. 17alpha-Hydroxypregnenolone:NAD+ 3-oxidoreductase (EC 5.3.3.1), encoded by Hsd3b1 or Hsd3b2.
- 17alpha-hydroxyprogesterone + H+ + NADPH + O2 => 11-deoxycortisol + H2O + NADP+ in the endoplasmic reticulum. cytochrome P450 (17alpha-hydroxyprogesterone) (EC 1.14.14.16), encoded by Cyp21a1.
- 17alpha-hydroxyprogesterone + H+ + NADPH + 0.5 O2 => 4-androstene-3,17-dione + acetaldehyde + H2O + NADP+ in the endoplasmic reticulum. cytochrome P450 (17alpha-hydroxyprogesterone) (EC 1.14.14.19), encoded by Cyp17a1.
- 17alpha-hydroxypregnenolone + NADPH + O2 => acetate + dehydroepiandrosterone + H2O + NADP+ in the mitochondria. cytochrome P450 (17alpha-hydroxypregnenolone) (EC 2.4.1.17), encoded by Cyp17a1. PMID 10049998, 7578007.
- bilirubin + 2 UDP-glucuronate => bilirubin-bisglucuronoside + 2 UDP in the endoplasmic reticulum. UDPglucuronate beta-D-glucuronosyltransferase(acceptor-unspecific) (EC 2.4.1.17), encoded by Ugt2b1 or Ugt2a3 or Ugt3a1 or Ugt1a6 or Ugt2a1 or Ugt1a3 or Ugt1a7c or Ugt1a1 or Ugt1a8 or Ugt1a2 or Ugt1a5. PMID 10575553, 12920162, 16399341.
- 2 3,5-diiodo-L-tyrosine + H2O2 => dehydroalanine + 2 H2O + thyroxine in the cytosol. thyroid peroxidase (3,5-diiodo-L-tyrosine) (EC 1.11.1.8), encoded by Tpo.
- 3,5-diiodo-L-tyrosine + 3-iodo-L-tyrosine + H2O2 => dehydroalanine + 2 H2O + triiodothyronine in the cytosol. thyroid peroxidase (3,5-diiodo-L-tyrosine) (EC 1.11.1.8), encoded by Tpo.
- NAD+ + pregnenolone => H+ + NADH + progesterone in the cytosol. Pregnenolone:NAD+ 3-oxidoreductase (EC 5.3.3.1), encoded by Hsd3b1 or Hsd3b2.
- H+ + NADPH + O2 + progesterone => 11beta-hydroxyprogesterone + H2O + NADP+ in the cytosol. progesterone,reduced ferredoxin:oxygen oxidoreductase (11-hydroxylating) (EC 1.14.15.4), encoded by Cyp11b2 or Cyp11b3.
- 5alpha-pregnane-3,20-dione + NADP+ <=> H+ + NADPH + progesterone in the cytosol. 5alpha-pregnane-3,20-dione:NADP+ delta4-oxidoreductase (EC 1.3.1.22), encoded by Srd5a3 or Srd5a1 or Srd5a2.
- H+ + NADPH + O2 + progesterone => 11-deoxycorticosterone + H2O + NADP+ in the cytosol. cytochrome P450 (progesterone) (EC 1.14.14.16), encoded by Cyp21a1. PMID 3487786, 3038528.
- H+ + NADPH + progesterone => 20alpha-hydroxy-4-pregnen-3-one + NADP+ in the cytosol. 20alpha-Hydroxy-4-pregnen-3-one:NADP+ 20-oxidoreductase (EC 1.1.1.149), encoded by Akr1c1.
- 20alpha-hydroxy-4-pregnen-3-one + NAD+ => H+ + NADH + progesterone in the cytosol. 20alpha-Hydroxy-4-pregnen-3-one:NAD+ 20-oxidoreductase (EC 1.1.1.149), encoded by Akr1c1. PMID 11013348, 6935192, 10557352, 8172618.
- 11-deoxycorticosterone + H+ + NADPH + 2 O2 => aldosterone + 2 H2O + NADP+ in the mitochondria. cytochrome P450 (11-deoxycorticosterone) (EC 1.14.15.5), encoded by Cyp11b3.
- cortisone + H+ + NADPH <=> cortisol + NADP+ in the endoplasmic reticulum. Cortisol:NADP+ 11-oxidoreductase (EC 1.1.1.146), encoded by Hsd11b1.
- cortisol + H+ + NADPH => 11beta-hydroxyandrost-4-ene-3,17-dione + acetaldehyde + H2O + NADP+ in the endoplasmic reticulum. cytochrome P450 (cortisol) (EC 2.3.1.65), encoded by Cyp17a1. PMID 10049998.
- cortisone + H+ + NADH <=> cortisol + NAD+ in the endoplasmic reticulum. Cortisol:NAD+ 11-oxidoreductase (EC 1.1.1.-), encoded by Hsd11b2.
- estrone 3-sulfate + H2O => estrone + H+ + sulfate in the endoplasmic reticulum. Estrone 3-sulfate sulfohydrolase (EC 3.1.6.2), encoded by Sts.
- H2O + pregnenolone sulfate => H+ + pregnenolone + sulfate in the endoplasmic reticulum. Pregnenolone-sulfate sulfohydrolase (EC 3.1.6.2), encoded by Sts.
- NAD+ + pregnenolone => H+ + NADH + progesterone in the endoplasmic reticulum. Pregnenolone:NAD+ 3-oxidoreductase (EC 5.3.3.1), encoded by Hsd3b1 or Hsd3b2.
- H+ + NADPH + O2 + progesterone => 11-deoxycorticosterone + H2O + NADP+ in the endoplasmic reticulum. cytochrome P450 (progesterone) (EC 1.14.14.16), encoded by Cyp21a1.
- H+ + NADPH + O2 + progesterone => 17alpha-hydroxyprogesterone + H2O + NADP+ in the endoplasmic reticulum. cytochrome P450 (progesterone) (EC 1.14.14.19), encoded by Cyp17a1.
- cholesterol-sulfate + H2O => cholesterol + H+ + sulfate in the endoplasmic reticulum. Cholesterol-sulfate sulfohydrolase (EC 3.1.6.2), encoded by Sts.
- dehydroepiandrosterone sulfate + H2O => dehydroepiandrosterone + H+ + sulfate in the endoplasmic reticulum. 3beta-Hydroxyandrost-5-en-17-one 3-sulfate sulfohydrolase (EC 3.1.6.2), encoded by Sts.
- androsterone + UDP-glucuronate => androsterone-glucuronide + UDP in the endoplasmic reticulum. UDPglucuronate beta-D-glucuronosyltransferase(acceptor-unspecific) (EC 2.4.1.17), encoded by Ugt2b1 or Ugt1a1 or Ugt1a8 or Ugt1a7c.
- androsterone + H+ + NADPH + 1.5 O2 => 16alpha-hydroxydehydroepiandrosterone + 2 H2O + NADP+ in the endoplasmic reticulum. hydroxysteroid 17-beta dehydrogenase (androsterone) (EC 1.1.1.270), encoded by Hsd17b7.
- 16alpha-hydroxydehydroepiandrosterone + H+ + NADH => 5alpha-androstane-3,17-dione + H2O + NAD+ in the endoplasmic reticulum. steroid Delta-isomerase (16alpha-hydroxydehydroepiandrosterone) (EC 5.3.3.1), encoded by Hsd3b1 or Hsd3b2.
- 16alpha-hydroxydehydroepiandrosterone + H+ + NADPH => 5alpha-androstane-3,17-dione + H2O + NADP+ in the endoplasmic reticulum. steroid Delta-isomerase (16alpha-hydroxydehydroepiandrosterone) (EC 5.3.3.1), encoded by Hsd3b1 or Hsd3b2.
- 5-alpha-dihydrotestosterone + PAPS => 5alpha-dihydrotestosterone-sulfate + H+ + PAP in the cytosol. sulfotransferase (5-alpha-dihydrotestosterone) (EC 2.8.2.14), encoded by Sult2a1.
- PAPS + testosterone => H+ + PAP + testosterone sulfate in the cytosol. sulfotransferase (PAPS) (EC 2.8.2.14), encoded by Sult2a1.
- etiocholanolone + UDP-glucuronate => etiocholan-3alpha-ol-17-one 3-glucuronide + UDP in the endoplasmic reticulum. UDPglucuronate beta-D-glucuronosyltransferase(acceptor-unspecific) (EC 2.4.1.17), encoded by Ugt1a1 or Ugt1a8 or Ugt1a7c.
- 5-alpha-dihydrotestosterone + UDP-glucuronate => 5alpha-dihydrotestosterone-glucuronide + UDP in the endoplasmic reticulum. glucuronosyltransferase (5-alpha-dihydrotestosterone) (EC 2.4.1.17), encoded by Ugt2b1 or Ugt1a1 or Ugt1a8 or Ugt1a7c.
- 4-androstene-3,17-dione + H+ + NADPH + O2 => H2O + NADP+ + 19-Hydroxyandrost-4-Ene-3,17-Dione in the cytosol. Hydroxylation of Androst-4-Ene-3, 17-Dione (EC 1.14.14.1), encoded by Cyp2d4. PMID 21962087.
- NADP+ + 5alpha-Pregnan-20alpha-ol-3-one => 5alpha-pregnane-3,20-dione + H+ + NADPH in the cytosol. 5alpha-pregnan-20alpha-ol-3-one:NADP+ 20-oxidoreductase (EC 1.1.1.-), encoded by Akr1c1. PMID 6935192.
- allopregnanolone + NADP+ <=> 5alpha-pregnane-3,20-dione + H+ + NADPH in the cytosol. 3alpha-hydroxy-5alpha-pregnan-20-one:NADP+ 3-oxidoreductase (A-specific) (EC 1.1.1.213), encoded by Akr1c1.
- 5alpha-pregnane-3,20-dione + H+ + NADH <=> allopregnanolone + NAD+ in the cytosol. aldo-keto reductase (5alpha-pregnane-3,20-dione) (EC 1.1.1.50), encoded by Akr1c1. PMID 12416991.
- allopregnanolone + H+ + NADH + O2 => 21-hydroxyallopregnanolone + H2O + NAD+ in the cytosol. cytochrome P450 (allopregnanolone) (EC 1.14.14.16), encoded by Cyp21a1. PMID 12376740.
- NADP+ + 17alpha,20alpha-Dihydroxypregn-4-en-3-one => 17alpha-hydroxyprogesterone + H+ + NADPH in the cytosol. 17alpha,20alpha-Dihydroxypregn-4-en-3-one:NADP+ 20-oxidoreductase (EC 1.1.1.-), encoded by Akr1c1. PMID 6935192.
- 16alpha-hydroxyestrone + H+ + NADH => estriol + NAD+ in the endoplasmic reticulum. ESTR2r (EC 6.2.1.2), no gene assigned.

Genes: Ugt1a8, Sts, Stard7, Stard8, Stard13, Star, Stard9, Stard4, Stard5, Stard6, Stard10, Cyp11a1, Cyp1b1, Akr1b1, Akr1b10, Cyp17a1, Cyp21a1, Hsd3b1, Hsd3b2, Cyp11b2, Cyp11b3, Cyp7b1, Srd5a3, Srd5a1, Srd5a2, Akr1c1, Hsd17b6, Hsd17b2, Hsd17b1, Hsd17b7, Hsd17b12, Hsd17b11, Hsd17b8, Ugt2b1, Ugt2a3, Ugt3a1, Ugt1a6, Ugt2a1, Ugt1a3, Ugt1a7c, Ugt1a1, Ugt1a2, Ugt1a5, Tpo, Cyp19a1, Hsd11b1, Hsd11b2, Cyp3a9, Sult2a1, Cyp2d4

Subsystem: Steroid metabolism